Xylan degradation in Streptomyces hoynatensis

Class: Glycan degradation. Proteins placed by automatic annotation (unreviewed entries).

Other members. Genes: D7294_03510 (A0A3A9ZAS9), D7294_03685 (A0A3A9ZB97)
